# Glycerolipid metabolism - Corynebacterium aquatimens
KEGG pathway caqm00561
Organism: Corynebacterium aquatimens (Prokaryotes > Bacteria > Actinomycetota > Corynebacterium)
Derived from the reference map by orthology, which does not show that the pathway is active here.
Class: Metabolism > Lipid metabolism

## Sulfoquinovosyldiacylglycerol (SQDG) biosynthesis, glucose-1P => SQDG (module M01048, partly present)
1. D-Glucose 1-phosphate => UDP-glucose. Reaction R00289. No gene is listed for this step.
2. UDP-glucose => UDP-6-sulfoquinovose. UDP-glucose + Sulfite <=> UDP-6-sulfoquinovose + H2O (R05775, EC 3.13.1.1). Catalysed by UDP-sulfoquinovose synthase: galE3 (CAQUA_07900).
3. UDP-6-sulfoquinovose + 1,2-Diacyl-sn-glycerol => Sulfoquinovosyldiacylglycerol. UDP-6-sulfoquinovose + 1,2-Diacyl-sn-glycerol <=> Sulfoquinovosyldiacylglycerol + UDP (R06867). Catalysed by sulfoquinovosyltransferase: mgtA2 (CAQUA_07905).

## Further reactions
  1-Acyl-sn-glycerol 3-phosphate => Phosphatidate. Phosphatidate + CoA <=> 1-Acyl-sn-glycerol 3-phosphate + Acyl-CoA (R02241, EC 2.3.1.51). Catalysed by 1-acyl-sn-glycerol-3-phosphate acyltransferase: CAQUA_03830.
  1,2-Diacyl-sn-glycerol => Triacylglycerol. Triacylglycerol + CoA <=> 1,2-Diacyl-sn-glycerol + Acyl-CoA (R02251, EC 2.3.1.20). Catalysed by diacylglycerol O-acyltransferase / trehalose O-mycolyltransferase / mycolyltransferase Ag85: fbpC3 (CAQUA_10655).
  sn-Glycerol 3-phosphate => Glycerol. sn-Glycerol 3-phosphate + H2O <=> Glycerol + Orthophosphate (R00841, EC 3.1.3.21). Catalysed by glycerol-1-phosphatase: yutF (CAQUA_06065).
  Glycerol => sn-Glycerol 3-phosphate. ATP + Glycerol <=> ADP + sn-Glycerol 3-phosphate (R00847, EC 2.7.1.30). Catalysed by glycerol kinase: glpK (CAQUA_10725).
  D-Glycerate => 2-Phospho-D-glycerate. D-Glycerate + ATP <=> 2-Phospho-D-glycerate + ADP (R08572, EC 2.7.1.165). Catalysed by glycerate 2-kinase: glxK (CAQUA_04210).
